2742601.4 (emmamglass/ProbioticsAndWomensHealth), a genome-scale metabolic model of Limosilactobacillus portuensis: subsystems with one or two reactions
The model file names no subsystems; reactions are grouped by the subsystem or pathway that their identifiers have in BiGG, VMH, KEGG or MetaCyc, so a group may be only a fragment of its pathway.
Gene identifiers with a prefix, such as lor:AYI71_09195, appear to be sequence matches in KEGG and can belong to other species.

- NAD + 5-Oxopentanoate + H2O ⇌ Glutarate + NADH + 2 H+ in the cytosol. glutarate-semialdehyde:NAD+ oxidoreductase (EC 1.2.1.20), encoded by lor:AYI71_09195.
Subsystem: Lysine degradation

- Molybdate + 5'-O-{[({[(5aR,8R,9aR)-2-amino-4-oxo-6-sulfanyl-7-sulfido-3,5,5a,8,9a,10-hexahydro-4H-pyrano[3,2-g]pteridin-8-yl]methoxy}phosphinato)oxy]phosphinato}adenosine + H+ ⇌ Mo-molybdopterin + AMP + H2O in the cytosol. Adenylyl-Molybdopterin:Molybdate Molybdate Transferase (Amp-Forming) (EC 2.10.1.1), encoded by iva:Isova_2221 or lxl:KDY119_02433 or aai:AARI_04680.
Subsystem: molybdenum cofactor biosynthesis

- FMNH2 + NAD ⇌ FMN + NADH + H+ in the cytosol. FMNH2:NAD+ oxidoreductase (EC 1.5.1.-, 1.5.1.29, 1.5.1.39), encoded by lamy:B1745_06620 or ljo:LJ_0549.
- NADPH + FMN + H+ ⇌ NADP + FMNH2 in the cytosol. FMN reductase (EC 1.5.1.-, 1.5.1.29, 1.5.1.38), encoded by lor:AYI71_05030.
Subsystem: Butirosin and neomycin biosynthesis

- Xylitol + NAD ⇌ D-Lyxulose + NADH + H+ in the cytosol. 2,3-cis-polyol(DPN) dehydrogenase (C3-5) (EC 1.1.1.9), encoded by lko:ABN16_04195.
- UTP + Glucose-1-phosphate ⇌ PPi + UDP-glucose in the cytosol. GALU (EC 2.7.7.9), encoded by lre:Lreu_0372.
Subsystem: Pentose and glucuronate interconversions

- Acetate + ATP ⇌ Acetylphosphate + ADP in the cytosol. Acetate Kinase (Ec:2.7.2.1) (EC 2.7.2.15), encoded by achr:C2U31_11105 or lre:Lreu_0560.
- Phosphate + Acetyl-CoA ⇌ CoA + Acetylphosphate in the cytosol. Acetyl-Coa:Phosphate Acetyltransferase (EC 2.3.1.8), encoded by lre:Lreu_0398.
Subsystem: Taurine and hypotaurine metabolism

- ribose-5-phosphate + Aminofructose 6-phosphate ⇌ Iminoerythrose 4-phosphate + Sedoheptulose7-phosphate in the cytosol. 1-deoxy-1-imino-D-erythrose 4-phosphate synthase (EC 2.2.1.1), encoded by apv:Apar_0129.
Subsystem: Biosynthesis of ansamycins

- D-fructose-6-phosphate + Glyceraldehyde3-phosphate ⇌ D-Erythrose4-phosphate + D-Xylulose5-phosphate in the cytosol. Transketolase, Putative (EC 2.2.1.1), encoded by apv:Apar_0129.
- 6-O-phosphonato-beta-D-fructofuranose + Phosphate → H2O + Acetylphosphate + D-Erythrose4-phosphate in the cytosol. D-fructose-6-phosphate D-erythrose-4-phosphate-lyase (adding phosphate, acetyl-phosphate-forming) (EC 4.1.2.22), encoded by lru:HMPREF0538_20863.
Subsystem: Carbon fixation in photosynthetic organisms

- 4-(Phosphonooxy)-threonine + H2O → 4-Hydroxy-L-threonine + Phosphate in the cytosol. O-Phospho-4-hydroxy-L-threonine phospho-lyase (adding water) (EC 4.2.3.1), encoded by lcr:LCRIS_01233.
- Pyridoxol + NADP ⇌ Pyridoxal + NADPH + H+ in the cytosol. PYRIDOXINE-4-DEHYDROGENASE-RXN (EC 1.1.1.65), encoded by oen:DSM07_08195 or bur:Bcep18194_B2855.
Subsystem: Vitamin B6 metabolism

- Demethylphosphinothricin + Acetyl-CoA ⇌ CoA + N-Adpt + H+ in the cytosol. acetyl-CoA:demethylphosphinothricin N-acetyltransferase (EC 2.3.1.-, 2.3.1.183), encoded by mmw:Mmwyl1_0488 or svc:STVA_27230.
- Fosfonet + H2O → Phosphate + Acetate + H+ in the cytosol. Phosphonoacetate phosphonohydrolase (EC 3.11.1.2), encoded by pcm:AY601_2826.
Subsystem: Phosphonate and phosphinate metabolism

- Glycerone + Phosphoenolpyruvate → Glycerone-phosphate + Pyruvate in the cytosol. Phosphoenolpyruvate:glycerone phosphotransferase (EC 2.7.1.121), encoded by car:cauri_1453.
Subsystem: glycerol degradation V

- Chloral hydrate + NADH + H+ ⇌ Trichloroethanol + H2O + NAD in the cytosol. Trichloroethanol:NAD+ oxidoreductase (EC 1.1.1.1), encoded by lrt:LRI_0478 or lre:Lreu_1589 or wjo:FOL01_1545 or reh:H16_B1699 or lrt:LRI_0429.
Subsystem: Metabolism of xenobiotics by cytochrome P450

- cis-3-Chloro-2-propene-1-ol + NAD ⇌ cis-3-Chloroallyl aldehyde + NADH + H+ in the cytosol. cis-3-Chloro-2-propene-1-ol:NAD+ oxidoreductase (EC 1.1.1.1), encoded by lrt:LRI_0478 or lre:Lreu_1589 or wjo:FOL01_1545 or lor:AYI71_04465 or reh:H16_B1699 or lrt:LRI_0429.
- Ethyne + H2O + ATP + H+ + Reducedferredoxin ⇌ Ethylene + ADP + Phosphate + Oxidizedferredoxin in the cytosol. Reduced Ferredoxin:Acetylene Oxidoreductase (Atp-Hydrolysing) (EC 1.18.6.1), encoded by ttm:Tthe_1866.
Subsystem: Chloroalkane and chloroalkene degradation

- (2-Naphthyl)methanol + NAD ⇌ 2-Naphthaldehyde + NADH + H+ in the cytosol. Alcohol:Nad+ Oxidoreductase (EC 1.1.1.1), encoded by lrt:LRI_0478 or lre:Lreu_1589 or wjo:FOL01_1545 or lor:AYI71_04465 or reh:H16_B1699 or lrt:LRI_0429.
- 1-Naphthalenemethanol + NAD ⇌ 1-Naphthaldehyde + NADH + H+ in the cytosol. 1-Hydroxymethylnaphthalene:Nad+ Oxidoreductase (EC 1.1.1.1), encoded by lrt:LRI_0478 or lre:Lreu_1589 or wjo:FOL01_1545 or lor:AYI71_04465 or reh:H16_B1699 or lrt:LRI_0429.
Subsystem: Naphthalene degradation

- Retinol + NAD ⇌ Retinal + NADH + H+ in the cytosol. Retinol Dehydrogenase (EC 1.1.1.1, 1.1.1.105), encoded by lrt:LRI_0478 or lre:Lreu_1589 or wjo:FOL01_1545 or reh:H16_B1699 or lrt:LRI_0429.
Subsystem: Retinol metabolism

- H2O + H+ + 5-Methylthioadenosine ⇌ 5'-Deoxy-5'-methylthioinosine + NH3 in the cytosol. S-Methyl-5'-Thioadenosine Amidohydrolase (EC 3.5.4.31), encoded by hale:G3A49_01230.
Subsystem: S-methyl-5'-thioadenosine degradation III

- 3-Hydroxy-5-methylhex-4-enoyl-CoA + NAD ⇌ 5-Methyl-3-oxo-4-hexenoyl-CoA + NADH + H+ in the cytosol. 3-hydroxy-5-methylhex-4-enoyl-CoA:NAD+ oxidoreductase (EC 1.1.1.35), encoded by lor:AYI71_00225.
Subsystem: Geraniol degradation

- L-Valine + Pyruvate ⇌ 3-Methyl-2-oxobutanoate + L-Alanine in the cytosol. Valine--Pyruvate Aminotransferase (EC 2.6.1.66), encoded by bbp:BBPR_0840 or lrn:CMV25_06685.
- L-Isoleucine + H2O + NAD ⇌ 3MOP + NADH + NH3 + H+ in the cytosol. L-Isoleucine:NAD+ oxidoreductase(deaminating) (EC 1.4.1.9), no gene assigned.
Subsystem: Valine, leucine and isoleucine biosynthesis

- L-Malate ⇌ H2O + Fumarate in the cytosol. Fumarate Hydratase (EC 4.2.1.2), encoded by lre:Lreu_1531.
- Succinate + Q ⇌ QH2 + Fumarate in the cytosol. Complex_II (EC 1.3.5.1), encoded by lrt:LRI_0435.
Subsystem: Citrate cycle (TCA cycle)

- (R)-Lipoic acid + ATP → PPi + Lipoyl-AMP in the cytosol. ATP:lipoate adenylyltransferase (EC 2.7.7.63), encoded by lfb:C1X05_03470 or lff:LBFF_1894 or lre:Lreu_1677.
- Lipoyl-AMP + Apoprotein ⇌ Protein N6-(lipoyl)lysine + AMP + 2 H+ in the cytosol. rxn07585 (EC 2.7.7.63), encoded by lfb:C1X05_03470 or lff:LBFF_1894 or lre:Lreu_1677.
Subsystem: Lipoic acid metabolism

- 3-Ketolactose + H2O ⇌ 3-Keto-beta-D-galactose + beta-D-Glucose in the cytosol. 3-Ketolactose Hydrolase (EC 3.2.1.23), encoded by lrt:LRI_1651 or lru:HMPREF0538_21494 or tsc:TSC_c19250 or lrs:PX52LOC_03356.
Subsystem: lactose degradation II

- 3-Hydroxybutanoyl-CoA + NADP ⇌ NADPH + H+ + Acetoacetyl-CoA in the cytosol. (S)-3-Hydroxybutanoyl-CoA:NADP+ oxidoreductase (EC 1.1.1.157, 1.1.1.36), encoded by lrr:N134_00535 or lko:ABN16_06725 or lrf:LAR_0097.
Subsystem: acetyl-CoA fermentation to butanoate II

- 2-Amino-3-carboxymuconate semialdehyde + H+ → 2-Aminomuconate semialdehyde + CO2 in the cytosol. 2-Amino-3-carboxymuconate semialdehyde carboxy-lyase (EC 4.1.1.45), encoded by halg:HUG10_18735.
- Indole-3-acetamide + H2O → Indoleacetate + NH3 in the cytosol. Indole Acetamide Hydrolase (EC 3.5.1.4), encoded by lagg:B0E33_10030 or vei:Veis_0353 or lmu:LBLM1_05515.
Subsystem: Tryptophan metabolism

- O-Acetyl-L-serine + Selenide ⇌ Selenocysteine + Acetate in the cytosol. O3-Acetyl-L-serine acetate-lyase (adding hydrogen sulfide) (EC 2.5.1.47), encoded by pfla:Pflav_073950.
Subsystem: superpathway of seleno-compound metabolism

- H4MPT + L-Serine ⇌ 5,10-Methylenetetrahydromethanopterin + H2O + Glycine in the cytosol. 5,10-methylenetetrahydromethanopterin:glycine hydroxymethyltransferase (EC 2.1.2.-, 2.1.2.1), encoded by fnc:HMPREF0946_01282 or lae:LBAT_0323.
- 7,8-didemethyl-8-hydroxy-5-deazariboflavin + lactyl-(2)-diphospho-(5')-guanosine → 10-[(2S,3S,4R)-5-{[(1S)-1-carboxylatoethyl phosphonato]oxy}-2,3,4-trihydroxypentyl]-8-hydroxy- 2,4-dioxo-2H,3H,4H,10H-pyrimido[4,5-b]quinolin-3-ide + H+ + GMP in the cytosol. (2S)-Lactyl-2-Diphospho-5'-Guanosine:7,8-Didemethyl-8-Hydroxy-5-Deazariboflavin Lactylphosphotransferase (EC 2.7.8.28), encoded by mzi:HWN40_11685.
Subsystem: Methane metabolism

- Acrylamide + H2O → Acrylate + NH3 in the cytosol. Acrylamidase (EC 3.5.1.4), encoded by lagg:B0E33_10030 or vei:Veis_0353 or lmu:LBLM1_05515.
- 3-Vinylcatechol + O2 → 2-Hydroxy-6-oxoocta-2,4,7-trienoate + H+ in the cytosol. rxn03704 (EC 1.13.11.2), encoded by skl:C7J89_03680.
Subsystem: Styrene degradation

- NAD + CoA + Pyruvate ⇌ NADH + CO2 + Acetyl-CoA in the cytosol. Pyruvate Dehydrogenase (EC 1.2.1.-, 1.2.1.M10, 1.2.4.1), encoded by lre:Lreu_0631 or lre:Lreu_0634 or lrr:N134_03480 or lrr:N134_03475.
Subsystem: pyruvate fermentation to acetate and lactate I

- H2O + Acetyl-CoA + Acetoacetyl-CoA → CoA + H+ + HMG-CoA in the cytosol. Hydroxymethylglutaryl Coa Synthase, Mitochondrial (EC 2.3.3.10, 4.1.3.5), encoded by lru:HMPREF0538_21931.
Subsystem: Synthesis and degradation of ketone bodies

- H2O + 3-phosphoadenylylsulfate → Phosphate + APS in the cytosol. 3'-Phospho-5'-Adenylyl Sulfate 3'-Phosphohydrolase (EC 3.1.3.7), encoded by cspu:CGC55_00370 or aue:C5O00_00730 or lrt:LRI_1385.
Subsystem: Sulfur metabolism

- H+ + H2CO3 ⇌ H2O + CO2 in the cytosol. Carbonic acid hydro-lyase (EC 4.2.1.1), encoded by fsy:FsymDg_3559.
Subsystem: cyanate degradation

- 3-Oxostearoyl-CoA + NADPH + H+ ⇌ 3-Hydroxystearoyl-CoA + NADP in the cytosol. rxn07573 (EC 1.1.1.-), encoded by lfe:LAF_0313 or mar:MAE_12100 or spae:E2C16_07830 or sff:FOB90_00160.
Subsystem: Biosynthesis of unsaturated fatty acids

- NAD + CoA + 2-Oxoglutarate ⇌ NADH + CO2 + Succinyl-CoA in the cytosol. 2-Oxoglutarate dehydrogenase complex (EC 1.2.1.M9, 1.2.4.2, 1.8.1.4), encoded by lre:Lreu_0634.
Subsystem: superpathway of cytosolic glycolysis (plants), pyruvate dehydrogenase and TCA cycle

- L-Histidine + H+ → Histamine + CO2 in the cytosol. L-Histidine Carboxy-Lyase (Histamine-Forming) (EC 4.1.1.22, 4.1.1.28), encoded by lre:Lreu_1832.
- 4-Imidazolone-5-propanoate + H2O → N-Formimino-L-glutamate in the cytosol. 4-imidazolone-5-propanoate amidohydrolase (EC 3.5.2.7), encoded by ped:ING2D1G_0104.
Subsystem: Histidine metabolism

- 3-Hydroxybutanoyl-CoA ⇌ H2O + Crotonyl-CoA in the cytosol. Atech2 (EC 4.2.1.119, 4.2.1.17, 4.2.1.55), encoded by dex:HWD60_13890.
Subsystem: unsaturated, even numbered fatty acid beta-oxidation

- Glu-tRNA(Gln) + H2O + ATP + L-Glutamine ⇌ Gln-tRNA(Gln) + ADP + Phosphate + L-Glutamate + H+ in the cytosol. Glu-Trna(Gln):L-Glutamine Amido-Ligase(Adp-Forming) (EC 6.3.5.7), encoded by lrt:LRI_0534 or lrr:N134_07930 or tba:TERMP_00398 or lre:Lreu_1441.
- Asn-tRNA(Asn) + ADP + Phosphate + L-Glutamate + 2 H+ ⇌ Asp-tRNA(Asn) + H2O + ATP + L-Glutamine in the cytosol. Asp-tRNA(Asn):L-glutamine amido-ligase (ADP-forming) (EC 6.3.5.6), encoded by lrt:LRI_0534 or lrr:N134_07930 or lre:Lreu_1441.
Subsystem: Aminoacyl-tRNA biosynthesis

- (4S,7R)-4-Isopropenyl-7-methyl-2-oxo-oxepanone + H2O → (3S)-6-Hydroxy-3-isopropenyl-heptanoate + H+ in the cytosol. 4-isopropenyl-7-methyloxepan-2-one lactonohydrolase (EC 3.1.1.83), encoded by bsd:BLASA_2177.
Subsystem: Limonene and pinene degradation

- 2-Oxepanone + H2O → 6-Hydroxyhexanoate + H+ in the cytosol. epsilon-Caprolactone lactonohydrolase (EC 3.1.1.-, 3.1.1.17), encoded by bsd:BLASA_2177.
Subsystem: Caprolactam degradation

- GM2 + H2O ⇌ N-Acetyl-beta-D-galactosamine + GM3 in the cytosol. N-Acetyl-D-galactosaminyl-(N-acetylneuraminyl)-D-galactosyl-D- glucosylceramide N-acetylhexosaminohydrolase (EC 3.2.1.52), encoded by vig:BKP57_05100.
Subsystem: Glycosphingolipid biosynthesis - ganglio series

- H2O + (R)-Prunasin ⇌ Mandelonitrile + ALPHA-D-GLUCOSE in the cytosol. (R)-Prunasin beta-D-glucohydrolase (EC 3.2.1.118), encoded by noa:BKM31_32915.
- (R)-Prunasin + ALPHA-D-GLUCOSE ⇌ (R)-Amygdalin + H2O in the cytosol. amygdalin beta-glucosidase (EC 3.2.1.117), encoded by noa:BKM31_32915.
Subsystem: Cyanoamino acid metabolism

- beta-D-Glucosyl-2-coumarinate + H2O ⇌ 2-Coumarinate + beta-D-Glucose in the cytosol. Beta-D-Glucosyl-2-Coumarinate Glucohydrolase (EC 3.2.1.21), encoded by noa:BKM31_32915.
Subsystem: Phenylpropanoid biosynthesis

- UDP-2,3-bis(3-hydroxytetradecanoyl)glucosamine + Lipid X ⇌ Lipid A disaccharide + UDP in the cytosol. Udp-2,3-Bis(3-Hydroxytetradecanoyl)Glucosamine:2,3-Bis-(3-Hydroxytetradecanoyl)-Alpha-D-Glucosaminyl-1-Phosphate 2,3-Bis(3-Hydroxytetradecanoyl)-Glucosaminyltransferase (EC 2.4.1.182), encoded by bacc:BRDCF_p905.
- KDO + CTP → CMP-KDO + PPi + H+ in the cytosol. CTP:3-deoxy-D-manno-octulosonate cytidylyltransferase (EC 2.7.7.38), encoded by lyj:FKV23_08795.
Subsystem: Lipopolysaccharide biosynthesis

- D-Glucarate ⇌ 5-Dehydro-4-deoxy-D-glucarate + H2O in the cytosol. D-Glucarate hydro-lyase (EC 4.2.1.40), encoded by lali:LA20249_09325.
- D-Glucarate ⇌ 2-Dehydro-3-deoxy-D-glucarate + H2O in the cytosol. D-glucarate hydro-lyase (EC 4.2.1.40), encoded by lali:LA20249_09325.
Subsystem: Ascorbate and aldarate metabolism

- Pyruvate + L-Aspartate4-semialdehyde → Dihydrodipicolinate + 2 H2O + H+ in the cytosol. L-Aspartate-4-Semialdehyde Hydro-Lyase (Adding Pyruvate And Cyclizing) (EC 4.2.1.52), no gene assigned.
Subsystem: L-lysine biosynthesis I

- 4-Hydroxyphenylacetate + H2O ⇌ Quinol + Acetate in the cytosol. 4-Hydroxyphenylacetate Hydrolase (EC 3.1.1.-, 3.1.1.2), no gene assigned.
Subsystem: Bisphenol degradation

- Nitrite [extracellular] + Nitrate [extracellular] ⇌ Nitrate [cytosol] + Nitrite [cytosol]. Trans-Rxn0-239.Cp, no gene assigned.
Subsystem: nitrate reduction I (denitrification)

- 6 Oxidized-ferredoxins + 2 H2O + NH3 ⇌ 6 Reduced-ferredoxins + 7 H+ + Nitrite in the cytosol. Ferredoxin-Nitrite Reductase (EC 1.7.7.1), no gene assigned.
Subsystem: nitrate reduction II (assimilatory)

- (2S)-2,3-bis{[(3R,7R,11R)-3,7,11,15-tetramethylhexadecyl]oxy}propyl phosphate + 16 Oxidized-ferredoxins ⇌ 2,3-Bis-O-(geranylgeranyl)glycerol 1-phosphate + 16 H+ + 16 Reduced-ferredoxins in the cytosol. rxn45744_c, no gene assigned.
- 8 NAD(P)+ + (2S)-2,3-bis{[(3R,7R,11R)-3,7,11,15-tetramethylhexadecyl]oxy}propyl phosphate ⇌ 8 H+ + 2,3-Bis-O-(geranylgeranyl)glycerol 1-phosphate + 8 NADH-P-OR-NOP in the cytosol. rxn46348_c (EC 1.3.1.101), no gene assigned.
Subsystem: archaetidylserine and archaetidylethanolamine biosynthesis

- L-Phenylalanine → NH3 + (E)-Cinnamate in the cytosol. Phenylalanine Ammonia-Lyase (EC 4.3.1.24, 4.3.1.25, 4.3.1.5), no gene assigned.
Subsystem: suberin monomers biosynthesis

- L-2,4-Diaminobutyrate + 2 N5-formyl-N5-hydroxy-L-ornithine + 11 ATP + L-Glutamate + L-Lysine + L-Arginine + 2 L-Serine + L-Tyrosine + 2 L-Threonine ⇌ ferribactin + H2O + 11 PPi + 11 AMP + 22 H+ in the cytosol. rxn42091_c, no gene assigned.
- 2 N5-formyl-N5-hydroxy-L-ornithine + L-Glutamate + L-Lysine + L-Arginine + 2 L-Serine + L-Tyrosine + 2 L-Threonine + L-2,4-Diaminobutyrate ⇌ ferribactin + 12 H2O in the cytosol. RXN-11126, no gene assigned.
Subsystem: pyoverdine I biosynthesis

- Undecaprenyl diphospho N-acetyl-glucosamine + UDP-N-acetyl-D-mannosamine ⇌ N-Acetyl-beta-D-mannosaminyl-1,4-N-acetyl-D- glucosaminyldiphosphoundecaprenol + UDP in the cytosol. Udp-N-Acetyl-D-Mannosamine:N-Acetyl-Beta-D-Glucosaminyldiphosphoundecaprenol Beta-1,4-N-Acetylmannosaminyltransferase (EC 2.4.1.187), no gene assigned.
Subsystem: poly(ribitol phosphate) wall teichoic acid biosynthesis I (B. subtilis)

- Isobutyryl-CoA + 3 H2O + H+ + 2 Malonyl-acyl-carrierprotein- ⇌ (E)-8-methyl-6-nonenoate + 4 O2 + CoA + 2 ACP in the cytosol. RXN-8926, no gene assigned.
- 9 NADPH + 8 H+ + Isobutyryl-CoA + 2 Malonyl-acyl-carrierprotein- ⇌ 5 H2O + 9 NADP + CoA + 2 ACP + (E)-8-methyl-6-nonenoate in the cytosol. rxn41088_c, no gene assigned.
Subsystem: capsaicin biosynthesis

- UDP-N-acetylglucosamine + Undecaprenylphosphate ⇌ UMP + Undecaprenyl diphospho N-acetyl-glucosamine in the cytosol. Udp-N-Acetyl-D-Glucosamine:Undecaprenyl-Phosphate N-Acetyl-D-Glucosamine Phosphotransferase (EC 2.7.8.33), no gene assigned.
Subsystem: enterobacterial common antigen biosynthesis

- 2 Fe2+ [extracellular] ⇌ 2 Fe2+ [cytosol]. RXN-9458.ce, no gene assigned.
Subsystem: iron reduction and absorption

- 3 H+ + H2S + L-Aspartate4-semialdehyde + 2 Reduced-ferredoxins ⇌ H2O + Homocysteine + 2 Oxidized-ferredoxins in the cytosol. rxn41427_c (EC 2.8.1.m), no gene assigned.
Subsystem: L-methionine biosynthesis IV (archaea)

- Isopentenyldiphosphate + Farnesyldiphosphate → trans,trans,cis-Geranylgeranyl diphosphate + PPi + H+ in the cytosol. Farnesyl Diphosphate:Isopentenyl Diphosphate Farnesyl Cistransferase (EC 2.5.1.-), no gene assigned.
Subsystem: rubber biosynthesis

- H2O + H+ + p-Aminophenol ⇌ NH3 + Quinol in the cytosol. benzene-1,4-diol synthase (EC 3.5.4.-), no gene assigned.
Subsystem: 4-aminophenol degradation

- D-Glucose [extracellular] + H+ [extracellular] ⇌ D-Glucose [cytosol] + H+ [cytosol]. D-glucose transport in via proton symport, no gene assigned.
Subsystem: 1,3-propanediol biosynthesis (engineered)

- NAD + 2 H2 + 2 Oxidized-ferredoxins ⇌ NADH + 3 H+ + 2 Reduced-ferredoxins in the cytosol. bifurcating [FeFe] hydrogenase (EC 1.12.1.4), no gene assigned.
Subsystem: hydrogen production I

- 2 NO ⇌ O2 + N2 in the cytosol. R09996, no gene assigned.
Subsystem: nitrite-dependent anaerobic methane oxidation